Sialidosis Type I (PW122242)

Organism: Homo sapiens
Category: Disease

Summary:
Sialidosis is a severe inherited disorder that affects many organs and tissues, including the nervous system. This disorder is divided into two types, which are distinguished by the age at which symptoms appear and the severity of features. Sialidosis type I is the less severe form of this condition. People with this condition typically develop signs and symptoms of sialidosis in their teens or twenties. Characteristic features may include sudden involuntary muscle contractions (myoclonus), distinctive red spots (cherry-red macules) in the eyes, and sometimes additional neurological findings. Sialidosis type I is caused by mutations in the NEU1 gene. Individuals with sialidosis type I have mutations that result in some functional NEU1 enzyme. The condition is inherited in an autosomal recessive pattern. It does not affect intelligence or life expectancy. There is no specific treatment for sialidosis. Management should be multidisciplinary and directed at supportive care and symptomatic relief. Overall health maintenance should be a priority, with seizure control as necessary. Myoclonic seizures often respond poorly to treatment with anticonvulsant medications

Reactions among these elements:
1. Glycoprotein + Glycolipid + Oligosaccharide => Sialic acid; catalysed by Sialidase-1 (NEU1)

Proteins:
Homeobox protein Nkx-3.2 (NKX3-2, P78367); Sialidase-1 (NEU1, Q99519)

Compounds and other labels in the diagram:
Glycolipid; Glycoprotein; Oligosaccharide; Promoter; Sialic acid

References:
PMID 19217813